L-leucine biosynthesis in Crenobacter intestini

Class: Amino-acid biosynthesis. Proteins placed by automatic annotation (unreviewed entries).

Sub-pathway: L-leucine from 3-methyl-2-oxobutanoate
Step 1 of 4: 2-isopropylmalate synthase (EC 2.3.3.13). Genes: leuA (E5K04_11610, A0A4T0URM3)
  3-methyl-2-oxobutanoate + acetyl-CoA + H2O = (2S)-2-isopropylmalate + CoA + H(+) [RHEA:21524]
Step 2 of 4: 3-isopropylmalate dehydratase (EC 4.2.1.33). Genes: leuD (E5K04_04730, A0A4T0V162), leuC (E5K04_04720, A0A4T0V169)
  (2R,3S)-3-isopropylmalate = (2S)-2-isopropylmalate [RHEA:32287]
Step 3 of 4: 3-isopropylmalate dehydrogenase (EC 1.1.1.85). Genes: leuB (E5K04_04735, A0A4V4N8U1)
  (2R,3S)-3-isopropylmalate + NAD(+) = 4-methyl-2-oxopentanoate + CO2 + NADH [RHEA:32271]
Step 4 of 4: branched-chain-amino-acid transaminase (EC 2.6.1.42). Genes: ilvE (E5K04_01115, A0A4T0V6I6)
  L-isoleucine + 2-oxoglutarate = (S)-3-methyl-2-oxopentanoate + L-glutamate [RHEA:24801]
  L-leucine + 2-oxoglutarate = 4-methyl-2-oxopentanoate + L-glutamate [RHEA:18321]
  L-valine + 2-oxoglutarate = 3-methyl-2-oxobutanoate + L-glutamate [RHEA:24813]
